# Naphthalene degradation - Neisseria weixii
KEGG pathway nwx00626
Organism: Neisseria weixii (Prokaryotes > Bacteria > Betaproteobacteria > Neisseria)
The steps and any description are KEGG's general ones. This genome's genes are matched to them by orthology.
Class: Metabolism > Xenobiotics biodegradation and metabolism

[Reactions]
  1-Hydroxymethylnaphthalene => 1-Naphthaldehyde. 1-Hydroxymethylnaphthalene + NAD+ <=> 1-Naphthaldehyde + NADH + H+ (R06917, EC 1.1.1.1). Catalysed by alcohol dehydrogenase, propanol-preferring: CGZ65_08190.
  (2-Naphthyl)methanol => 2-Naphthaldehyde. (2-Naphthyl)methanol + NAD+ <=> 2-Naphthaldehyde + NADH + H+ (R06927, EC 1.1.1.1). Catalysed by alcohol dehydrogenase, propanol-preferring: CGZ65_08190.
